Organism: Bacteriovorax stolpii. Proteins placed by automatic annotation (unreviewed entries).

Sub-pathway: acetoacetate and fumarate from L-phenylalanine
Step 1 of 6: phenylalanine 4-monooxygenase (EC 1.14.16.1). Genes: phhA (C0V70_13310, A0A2K9NU70)
  (6R)-L-erythro-5,6,7,8-tetrahydrobiopterin + L-phenylalanine + O2 = (4aS,6R)-4a-hydroxy-L-erythro-5,6,7,8-tetrahydrobiopterin + L-tyrosine [RHEA:20273]

Pathway: L-phenylalanine degradation (amino-acid degradation) in Bacteriovorax stolpii.
